Carbohydrate-active enzymes of one genome, by CAZy family (locus or protein name [GenBank protein]).
Glycoside Hydrolases (GH) in 8 proteins; GlycosylTransferases (GT) in 7 proteins; Carbohydrate Esterases (CE) in 1 proteins; Carbohydrate-Binding Modules (CBM) in 3 proteins

GH3 (2): LSO06_03215 [UGQ16552.1]; LSO06_00020 [UGQ15723.1]
GH4 (1): LSO06_02170 [UGQ16106.1]
GH23 (1): LSO06_01315 [UGQ16522.1]
GH63 (1): LSO06_01925 [UGQ16532.1]
GH77 (1): LSO06_00815 (MalQ) [UGQ15863.1]
GH170 (1): LSO06_04445 [UGQ16498.1]
GHnc (1): LSO06_02725 [UGQ16205.1]
GT2 (1): LSO06_02965 [UGQ16244.1]
GT4 (1): LSO06_02330 [UGQ16134.1]
GT28 (1): LSO06_04000 (MurG) [UGQ16416.1]
GT35 (1): LSO06_04345 [UGQ16478.1]
GT51 (1): LSO06_03795 [UGQ16561.1]
GT119 (2): LSO06_03725 (RodA) [UGQ16370.1]; LSO06_01530 (FtsW) [UGQ16528.1]
CE9 (1): LSO06_00740 (NagA) [UGQ15849.1]
CBM50 (1): LSO06_03975 [UGQ16411.1]
CBM50+CBM50 (1): LSO06_01330 [UGQ15957.1]
CBM50+CBM50+CBM50+CBM50+CBM50 (1): LSO06_03245 [UGQ16288.1]

The entry described above is Borrelia sp. RT5S.